A KEGG organism pathway
Organism: Dermabacter hominis (Prokaryotes > Bacteria > Actinomycetota > Dermabacter)
The steps and any description are KEGG's general ones. This genome's genes are matched to them by orthology.

[Reaction sequence 1]
1. Pantothenate => D-4'-Phosphopantothenate. ATP + Pantothenate <=> ADP + D-4'-Phosphopantothenate (R03018, EC 2.7.1.33). Catalysed by type I pantothenate kinase: coaA (CYJ49_003120).
2. D-4'-Phosphopantothenate => (R)-4'-Phosphopantothenoyl-L-cysteine. CTP + D-4'-Phosphopantothenate + L-Cysteine <=> CMP + Diphosphate + (R)-4'-Phosphopantothenoyl-L-cysteine (R04231, EC 6.3.2.5). Catalysed by phosphopantothenoylcysteine decarboxylase / phosphopantothenate---cysteine ligase: coaBC (CYJ49_000320).
3. (R)-4'-Phosphopantothenoyl-L-cysteine => Pantetheine 4'-phosphate. (R)-4'-Phosphopantothenoyl-L-cysteine <=> Pantetheine 4'-phosphate + CO2 (R03269, EC 4.1.1.36). Catalysed by phosphopantothenoylcysteine decarboxylase / phosphopantothenate---cysteine ligase: coaBC.
4. Pantetheine 4'-phosphate <=> Dephospho-CoA. ATP + Pantetheine 4'-phosphate <=> Diphosphate + Dephospho-CoA (R03035, EC 2.7.7.3). Catalysed by pantetheine-phosphate adenylyltransferase: coaD (CYJ49_010115).
5. Dephospho-CoA => CoA. ATP + Dephospho-CoA <=> ADP + CoA (R00130, EC 2.7.1.24). Catalysed by dephospho-CoA kinase: coaE (CYJ49_000425).

[Reaction sequence 2 (genes listed for only part of it)]
1. L-Valine <=> 3-Methyl-2-oxobutanoic acid. L-Valine + 2-Oxoglutarate <=> 3-Methyl-2-oxobutanoic acid + L-Glutamate (R01214, EC 2.6.1.42). Catalysed by branched-chain amino acid aminotransferase: CYJ49_009940.
2. 3-Methyl-2-oxobutanoic acid => 2-Dehydropantoate. 5,10-Methylenetetrahydrofolate + 3-Methyl-2-oxobutanoic acid + H2O <=> Tetrahydrofolate + 2-Dehydropantoate (R01226, EC 2.1.2.11). Catalysed by 3-methyl-2-oxobutanoate hydroxymethyltransferase: panB (CYJ49_000940).
3. 2-Dehydropantoate <=> (R)-Pantoate. Reaction R02472. No gene is listed for this step.
4. New starting compound: L-Aspartate => beta-Alanine. L-Aspartate <=> beta-Alanine + CO2 (R00489, EC 4.1.1.11). Catalysed by aspartate 1-decarboxylase: CYJ49_001925.
5. (R)-Pantoate + beta-Alanine => Pantothenate. ATP + (R)-Pantoate + beta-Alanine <=> AMP + Diphosphate + Pantothenate (R02473, EC 6.3.2.1). Catalysed by pantoate--beta-alanine ligase: panC (CYJ49_001780).

[Further reactions]
* CoA + Apo-[acyl-carrier protein] => Acyl-carrier protein + Adenosine 3',5'-bisphosphate. CoA + Apo-[acyl-carrier protein] <=> Adenosine 3',5'-bisphosphate + Acyl-carrier protein (R01625, EC 2.7.8.7). Catalysed by holo-[acyl-carrier protein] synthase: CYJ49_003110.
* Pyruvate => (S)-2-Acetolactate. (S)-2-Acetolactate + CO2 <=> 2 Pyruvate (R00226, EC 2.2.1.6). Catalysed by acetolactate synthase I/II/III large subunit: CYJ49_009920; acetolactate synthase I/III small subunit: ilvN (CYJ49_009925).
* (S)-2-Acetolactate => (R)-2,3-Dihydroxy-3-methylbutanoate. (R)-2,3-Dihydroxy-3-methylbutanoate + NADP+ <=> (S)-2-Acetolactate + NADPH + H+ (R04439, EC 1.1.1.86). Catalysed by ketol-acid reductoisomerase: ilvC (CYJ49_009930).
* (R)-2,3-Dihydroxy-3-methylbutanoate => 3-Methyl-2-oxobutanoic acid. (R)-2,3-Dihydroxy-3-methylbutanoate <=> 3-Methyl-2-oxobutanoic acid + H2O (R04441, EC 4.2.1.9). Catalysed by dihydroxy-acid dehydratase: ilvD (CYJ49_009915).
* Pantetheine => Pantetheine 4'-phosphate. ATP + Pantetheine <=> ADP + Pantetheine 4'-phosphate (R02971, EC 2.7.1.33). Catalysed by type I pantothenate kinase: coaA.
* N-((R)-Pantothenoyl)-L-cysteine => (R)-4'-Phosphopantothenoyl-L-cysteine. ATP + N-((R)-Pantothenoyl)-L-cysteine <=> ADP + (R)-4'-Phosphopantothenoyl-L-cysteine (R04391, EC 2.7.1.33). Catalysed by type I pantothenate kinase: coaA.

Name of this pathway: Pantothenate and CoA biosynthesis - Dermabacter hominis
KEGG pathway dhm00770
Class: Metabolism > Metabolism of cofactors and vitamins

[Modules complete in this genome]
* Valine/isoleucine biosynthesis, pyruvate => valine / 2-oxobutanoate => isoleucine (M00019)
* Coenzyme A biosynthesis, pantothenate => CoA (M00120)
